Organism: Mus musculus (translated from human by orthology)

Regulation collected from pathway and interaction resources:
- Foxp3 (Forkhead box protein P3) regulates transcription of [this gene product] [HTRIdb; PMID 20554955]

Target: Zdhhc2
Identifier: P59267
Protein name: Palmitoyltransferase ZDHHC2